Organism: Trifolium pratense
Source: PlantRegMap
Method: promoter motif matches that lie in conserved elements or pass the FunTFBS conservation filter

Targets with a functional binding site (FunTFBS) (6):
Tp57577_TGAC_v2_gene22743, Tp57577_TGAC_v2_gene33814, Tp57577_TGAC_v2_gene32286, Tp57577_TGAC_v2_gene37496, Tp57577_TGAC_v2_gene40186, Tp57577_TGAC_v2_gene13333

Targets with a motif in a conserved element (9):
Tp57577_TGAC_v2_gene10585, Tp57577_TGAC_v2_gene10724, Tp57577_TGAC_v2_gene14981, Tp57577_TGAC_v2_gene24214, Tp57577_TGAC_v2_gene26949, Tp57577_TGAC_v2_gene27757, Tp57577_TGAC_v2_gene28633, Tp57577_TGAC_v2_gene36906, Tp57577_TGAC_v2_gene4665

Regulon: Tp57577_TGAC_v2_gene12937 targets
